Organism: Paraphoma chrysanthemicola. Proteins placed by automatic annotation (unreviewed entries).

Sub-pathway: acetyl-CoA from acetate
Step 1 of 2: acetate kinase (EC 2.7.2.1). Genes: FB567DRAFT_535504 (A0A8K0QZ72)
  acetate + ATP = acetyl phosphate + ADP [RHEA:11352]

Pathway: acetyl-CoA biosynthesis (metabolic intermediate biosynthesis) in Paraphoma chrysanthemicola.
